Gut microbiome atlas model msp_1152, a genome-scale metabolic model of unclassified Sutterellaceae (metagenomic species pangenome msp_1152): subsystems with one or two reactions
The model file names no subsystems; reactions are grouped by the subsystem or pathway that their identifiers have in BiGG, VMH, KEGG or MetaCyc, so a group may be only a fragment of its pathway.

superoxide radicals degradation
1. Superoxide:superoxide oxidoreductase, EC 1.15.1.1
   2 O2- -> O2 + H2O2  (cytosol)

D-Alanine metabolism
1. L-Alanine racemase, EC 5.1.1.1
   L-Alanine <-> D-Alanine  (cytosol)
2. D-AlanineD-Alanine ligase (ADP-forming), EC 6.3.2.4
   ATP + 2 D-Alanine -> ADP + Phosphate + H+ + Ala-Ala  (cytosol)

superpathway of chorismate metabolism
1. GTP 7,8-8,9-dihydrolase, EC 3.5.4.16
   H2O + GTP -> Formate + H+ + 7,8-Dihydroneopterin 3'-triphosphate  (cytosol)

Phosphonate and phosphinate metabolism
1. Phosphoenolpyruvate 2,3-phosphonomutase, EC 5.4.2.9
   Phosphoenolpyruvate -> H+ + 3-Phosphonopyruvate  (cytosol)

Carbon fixation in photosynthetic organisms
1. D-Fructose 6-phosphate:D-glyceraldehyde-3-phosphate glycolaldehyde, EC 2.2.1.1
   D-fructose-6-phosphate + Glyceraldehyde3-phosphate <-> D-Xylulose5-phosphate + D-Erythrose4-phosphate  (cytosol)
2. Sedoheptulose 1,7-bisphosphate D-glyceraldehyde-3-phosphate-lyase, EC 4.1.2.13
   Sedoheptulose 1,7-bisphosphate <-> Glycerone-phosphate + D-Erythrose4-phosphate  (cytosol)

Synthesis and degradation of ketone bodies
1. (S)-3-Hydroxy-3-methylglutaryl-CoA acetoacetate-lyase, EC 4.1.3.4
   HMG-CoA <-> Acetyl-CoA + Acetoacetate  (cytosol)

superpathway of (Kdo)2-lipid A biosynthesis
1. D-Arabinose-5-phosphate ketol-isomerase, EC 5.3.1.13
   D-Arabinose5-phosphate <-> D-Ribulose5-phosphate  (cytosol)

C5-Branched dibasic acid metabolism
1. cis-Aconitate carboxy-lyase, EC 4.1.1.6
   H+ + cis-Aconitate -> CO2 + Itaconate  (cytosol)

Fructose and mannose metabolism
1. L-Fuculose-1-phosphate lactaldehyde-lyase, EC 4.1.2.17
   L-Fuculose1-phosphate <-> Glycerone-phosphate + L-Lactaldehyde  (cytosol)
2. D-Fructose 1-phosphate D-glyceraldehyde-3-phosphate-lyase, EC 4.1.2.13
   D-fructose-1-phosphate -> Glycerone-phosphate + D-Glyceraldehyde  (cytosol)

L-lysine biosynthesis I
1. L-Aspartate-4-semialdehyde hydro-lyase (adding pyruvate and, EC 4.2.1.52
   Pyruvate + L-Aspartate4-semialdehyde -> 2 H2O + H+ + Dihydrodipicolinate  (cytosol)

Taurine and hypotaurine metabolism
1. rxn01758
   H2O + NAD + 3-Sulfinoalanine -> NADH + H+ + L-Cysteate  (cytosol)
2. (5-Glutamyl)-peptide:amino-acid 5-glutamyltransferase, EC 2.3.2.2
   H+ + Taurine + (5-L-Glutamyl)-peptide <-> 5-Glutamyl-taurine + Peptide  (cytosol)

Ascorbate and aldarate metabolism
1. D-Glucuronolactone:NAD+ oxidoreductase, EC 1.2.1.3
   2 H2O + NAD + Glucurone -> NADH + 3 H+ + D-Glucarate  (cytosol)
2. rxn07486, EC 2.7.1.69
   L-Ascorbate + H+ + Protein N-pros-phosphohistidine -> Protein histidine + L-Ascorbate 6-phosphate  (cytosol)

Fatty Acid Degradation
1. (S)-3-Hydroxybutanoyl-CoA hydro-lyase, EC 4.2.1.17
   (S)-3-Hydroxybutyryl-CoA <-> H2O + Crotonyl-CoA  (cytosol)

L-cysteine degradation III
1. 3-mercaptopyruvate:cyanide sulfurtransferase, EC 2.8.1.2
   HCN + Mercaptopyruvate <-> Pyruvate + H+ + Thiocyanate  (cytosol)

Biotin metabolism
1. S-Adenosyl-L-methionine:8-amino-7-oxononanoate aminotransferase, EC 2.6.1.62
   7-8-Diaminononanoate + S-Adenosyl-4-methylthio-2-oxobutanoate -> S-Adenosyl-L-methionine + 8-Amino-7-oxononanoate  (cytosol)

Lysine degradation
1. 4-Trimethylammoniobutanal:NAD+ 1-oxidoreductase, EC 1.2.1.3, 1.2.1.47
   H2O + NAD + 4-Trimethylammoniobutanal -> NADH + 2 H+ + gamma-butyrobetaine  (cytosol)
2. 5,10-Methylenetetrahydrofolate:glycine hydroxymethyltransferase, EC 2.1.2.1, 4.1.2.-
   Glycine + 4-Trimethylammoniobutanal <-> 3-Hydroxy-N6,N6,N6-trimethyl-L-lysine  (cytosol)

superpathway of seleno-compound metabolism
1. O3-Acetyl-L-serine acetate-lyase (adding hydrogen sulfide), EC 2.5.1.47
   O-Acetyl-L-serine + Selenide <-> Acetate + H+ + Selenocysteine  (cytosol)

arachidonate metabolites biosynthesis
1. (5-Glutamyl)-peptide:amino-acid 5-glutamyltransferase, EC 2.3.2.2
   H2O + Leukotriene C4 <-> L-Glutamate + LTD4  (cytosol)

oleate beta-oxidation (isomerase-dependent, yeast)
1. 3-cis-Dodecenoyl-CoA delta3-cis-delta2-trans-isomerase, EC 5.3.3.8
   (3Z)-Dodecenoyl-CoA <-> (2E)-Dodecenoyl-CoA  (cytosol)

4-hydroxyphenylacetate degradation
1. 5-Oxopent-3-ene-1,2,5-tricarboxylate carboxy-lyase, EC 4.1.1.68
   H+ + 5-Carboxy-2-oxohept-3-enedioate -> CO2 + 2-Oxohept-3-enedioate  (cytosol)

D-Arginine and D-ornithine metabolism
1. D-threo-2,4-diaminopentanoate:NADP+ oxidoreductase(phosphorylating), EC 1.2.1.12, 1.4.1.12
   H2O + NADP + 2,4-Diaminopentanoate <-> NADPH + NH3 + H+ + 2-Amino-4-oxopentanoate  (cytosol)

Butanoate metabolism
1. 3-Butyn-1-al:NAD+ oxidoreductase, EC 1.2.1.3
   H2O + NAD + 3-Butyn-1-al -> NADH + 2 H+ + 3-Butynoate  (cytosol)

Styrene degradation
1. AMID5, EC 3.5.1.4
   H2O + Acrylamide -> NH3 + Acrylate  (cytosol)
2. phenylacetonitrile aminohydrolase, EC 3.5.5.1
   NH3 + PACT -> 2 H2O + H+ + Benzyl cyanide  (cytosol)

acetyl-CoA fermentation to butanoate II
1. (S)-3-Hydroxybutanoyl-CoA:NADP+ oxidoreductase, EC 1.1.1.157
   NADPH + H+ + Acetoacetyl-CoA -> NADP + 3-Hydroxybutanoyl-CoA  (cytosol)

Aminobenzoate degradation
1. Acylamide aminohydrolase, EC 3.5.1.4
   H2O + Benzamide -> NH3 + Benzoate  (cytosol)
2. Nitrile aminohydrolase, EC 3.5.5.1
   2 H2O + Cyanobenzene <-> NH3 + Benzoate  (cytosol)

unsaturated, even numbered fatty acid beta-oxidation
1. rxn03874, EC 4.2.1.17
   H2O + Crotonyl-CoA <-> 3-Hydroxybutanoyl-CoA  (cytosol)

Biosynthesis of ansamycins
1. sedoheptulose-7-phosphate:D-glyceraldehyde-3-phosphate, EC 2.2.1.1
   ribose-5-phosphate + Aminofructose 6-phosphate -> Sedoheptulose7-phosphate + Iminoerythrose 4-phosphate  (cytosol)

adenosylcobalamin biosynthesis II (aerobic)
1. S-adenosyl-L-methionine:precorrin-1 C-methyltransferase, EC 2.1.1.107
   S-Adenosyl-homocysteine + H+ + Precorrin 2 -> S-Adenosyl-L-methionine + Precorrin 1  (cytosol)
2. S-adenosyl-L-methionine:uroporphyrinogen-III C-methyltransferase, EC 2.1.1.107
   S-Adenosyl-homocysteine + H+ + Precorrin 1 -> S-Adenosyl-L-methionine + UroporphyrinogenIII  (cytosol)

long-chain fatty acid activation
1. fatty-acid--CoA ligase (tetradecanoate), EC 6.2.1.3
   ATP + CoA + H+ + Myristic acid -> PPi + AMP + Myristoyl-CoA  (cytosol)

N-Glycan biosynthesis
1. GDPmannose:dolichyl-phosphate O-beta-D-mannosyltransferase, EC 2.4.1.83
   GDP-mannose + Dolichyl phosphate <-> GDP + Dolichyl phosphate D-mannose  (cytosol)

Ether lipid metabolism
1. Acetyl-CoA:1-alkyl-sn-glycero-3-phosphate 2-O-acetyltransferase, EC 2.3.1.51
   Acyl-CoA + 1-Alkyl-sn-glycero-3-phosphate -> CoA + 2-Acyl-1-alkyl-sn-glycero-3-phosphate  (cytosol)

Penicillin and cephalosporin biosynthesis
1. Penicillin hydrolase, EC 3.5.2.6
   H2O + Penam -> H+ + Penicilloic acid  (cytosol)

UREA CYCLE
1. rxn07456, EC 6.3.5.5
   2 ATP + NH3 + H2CO3 -> 2 ADP + Phosphate + H+ + Carbamoylphosphate  (cytosol)

Biosynthesis of unsaturated fatty acids
1. rxn07573, EC 1.1.1.-
   NADPH + H+ + 3-Oxostearoyl-CoA -> NADP + 3-Hydroxystearoyl-CoA  (cytosol)

Geraniol degradation
1. 3-hydroxy-5-methylhex-4-enoyl-CoA hydro-lyase, EC 4.2.1.17
   H2O + (2E)-5-Methylhexa-2,4-dienoyl-CoA -> 3-Hydroxy-5-methylhex-4-enoyl-CoA  (cytosol)

superpathway of cytosolic glycolysis (plants), pyruvate dehydrogenase and TCA cycle
1. 2-Oxogluterate dehydrogenase, EC 1.2.4.2, 1.8.1.4, 2.3.1.61
   NAD + CoA + 2-Oxoglutarate -> NADH + CO2 + Succinyl-CoA  (cytosol)

superpathway of fatty acid biosynthesis II (plant)
1. enoyl-[acyl-carrier-protein] reductase (NADH) (n-C16:0), EC 1.3.1.9
   NADH + H+ + (2E)-Hexadecenoyl-[acp] -> NAD + Palmitoyl-ACP  (cytosol)

palmitate biosynthesis I (animals and fungi)
1. enoyl-[acyl-carrier-protein] reductase (NADPH) (n-C16:0), EC 1.3.1.10
   NADPH + H+ + (2E)-Hexadecenoyl-[acp] -> NADP + Palmitoyl-ACP  (cytosol)

superpathway of methylglyoxal degradation
1. D-lactate dehydrogenase, EC 1.1.2.4
   D-Lactate + Ubiquinone-8 -> Pyruvate + Ubiquinol-8  (cytosol)

spermine and spermidine degradation I
1. Spermidine acetyltransferase, EC 2.3.1.57
   Acetyl-CoA + Spermidine -> CoA + H+ + N1-Acetylspermidine  (cytosol)

Selenocompound metabolism
1. Hydrogen selenide:NADP+ oxidoreductase, EC 1.8.1.-
   3 NADPH + 3 H+ + Selenite -> 3 H2O + 3 NADP + Selenide  (cytosol)

Arachidonic acid metabolism
1. (5-Glutamyl)-peptide:amino-acid 5-glutamyltransferase, EC 2.3.2.2
   Leukotriene C4 + Amino acid <-> LTD4 + 5-L-Glutamyl amino acid  (cytosol)

ketogluconate metabolism
1. 2-dehydro-L-idonate:NADP+ 5-oxidoreductase, EC 1.1.1.274
   NADP + L-Sorbosonate <-> NADPH + H+ + 2,5-diketo-D-gluconate  (cytosol)

ATP biosynthesis
1. ATP synthase (four protons for one ATP) (periplasm), EC 3.6.3.14, 7.1.2.2
   ADP [cytosol] + Phosphate [cytosol] + 4 H+ [extracellularC] -> H2O [cytosol] + ATP [cytosol] + 3 H+ [cytosol]

L-leucine degradation I
1. 4-Methyl-2-oxopentanoate:NAD+ oxidoreductase, EC 1.2.1.25
   ADP + Phosphate + Isovaleryl-CoA -> ATP + CoA + Isovaleric acid  (cytosol)